Methylglyoxal degradation in Microbulbifer donghaiensis

Class: Secondary metabolite metabolism. Proteins placed by automatic annotation (unreviewed entries).

Sub-pathway: (R)-lactate from methylglyoxal
Step 2 of 2: hydroxyacylglutathione hydrolase (EC 3.1.2.6). Genes: gloB (SAMN04487965_3221, A0A1M5GQ67)
  an S-(2-hydroxyacyl)glutathione + H2O = a 2-hydroxy carboxylate + glutathione + H(+) [RHEA:21864]
